One subsystem of EMBL GEMs Ancylobacter rudongensis CGMCC 1 1761, a genome-scale metabolic model of Ancylobacter rudongensis CGMCC 1 1761: 3 reactions and 5 genes.
The model file names no subsystems; reactions are grouped by the subsystem or pathway that their identifiers have in BiGG, VMH, KEGG or MetaCyc, so a group may be only a fragment of its pathway.

- L-Homoserine + NAD+ ⇌ L-Aspartate 4-semialdehyde + H+ + NADH in the cytosol. HSDx (EC 1.1.1.3), encoded by WP_091443066.1.
- L-Allo-threonine → Acetaldehyde + Glycine in the cytosol. L-allo-Threonine Aldolase (EC 4.1.2.5), encoded by WP_091437020.1 or WP_091437134.1 or WP_091440434.1.
- L-Threonine → Acetaldehyde + Glycine in the cytosol. Threonine aldolase (EC 4.1.2.5), encoded by WP_091437020.1 or WP_091437134.1 or WP_091440434.1 or WP_091443517.1.

Subsystem: Glycine, serine, alanine, and threonine metabolism